Organism: Mus musculus (translated from human by orthology)

Regulation collected from pathway and interaction resources:
Signalling regulators without a cited paper, each activates [this gene product]: Prkci [Wang]; Psma7 [Cui2007, Wang]
Foxp3 (Forkhead box protein P3) regulates transcription of [this gene product] [HTRIdb; PMID 20554955]
Binding partners, no direction known: Ctnnbl1 [Cui2007, Wang]; Nfix [HPRD, SPIKE; PMID 9079676]; Rac2 [Cui2007, Wang]; Smad9 [HPRD, SPIKE; PMID 15231748, 16189514]

Target: Pir
Identifier: Q9D711
Protein name: Pirin